Protein translocation > endoplasmic reticulum > co-translational insertion system > accessory component TPR7
Quercus lobata, MapMan bin assignment (PLAZA 5.0)

Identifier: 23.3.1.6
Parent bin: Protein translocation > endoplasmic reticulum > co-translational insertion system

Genes assigned to this bin (1):
- TPR7 (Tetratricopeptide repeat (TPR)-like superfamily protein)
